MapMan bin: Phytohormone action > auxin > perception and signal transduction > transcriptional repressor (IAA/AUX)
Species: Sequoiadendron giganteum
Database: MapMan bin assignment (PLAZA 5.0)
Identifier: 11.2.2.2
Parent bin: Phytohormone action > auxin > perception and signal transduction

Genes assigned to this bin (11):
SEGI_10328, SEGI_11286, SEGI_12364, SEGI_14799, SEGI_19995, SEGI_23547, SEGI_24576, SEGI_25755, SEGI_27009, SEGI_29050, SEGI_39293
